A KEGG organism pathway
Organism: Methylocaldum szegediense (Prokaryotes > Bacteria > other Gammaproteobacteria > Methylocaldum)
The steps and any description are KEGG's general ones. This genome's genes are matched to them by orthology.

Reactions
  beta-Alanine => Pantothenate. ATP + (R)-Pantoate + beta-Alanine <=> AMP + Diphosphate + Pantothenate (R02473, EC 6.3.2.1). Catalysed by pantoate--beta-alanine ligase: panC (MSZNOR_4224).
  L-Aspartate => beta-Alanine. L-Aspartate <=> beta-Alanine + CO2 (R00489, EC 4.1.1.11). Catalysed by aspartate 1-decarboxylase: panD (MSZNOR_3594).
  3-Aminopropanal => beta-Alanine. 3-Aminopropanal + NAD+ + H2O <=> beta-Alanine + NADH + H+ (R00904, EC 1.2.1.3). Catalysed by aldehyde dehydrogenase (NAD+): MSZNOR_0893.
  4-Aminobutyraldehyde => 4-Aminobutanoate. 4-Aminobutyraldehyde + NAD+ + H2O <=> 4-Aminobutanoate + NADH + H+ (R02549, EC 1.2.1.3). Catalysed by aldehyde dehydrogenase (NAD+): MSZNOR_0893.

Compounds on the reference map, across all species
Acetyl-CoA; L-Aspartate; Malonyl-CoA; beta-Alanine; Propanoyl-CoA; Uracil; L-Histidine; 3-Oxopropanoate; Spermidine; 4-Aminobutanoate; Malonate; Carnosine; 5,6-Dihydrouracil; 4-Aminobutyraldehyde; Spermine; Propynoate; Pantothenate; Propenoyl-CoA; 1,3-Diaminopropane; 3-Hydroxypropanoate; N-Acetyl-beta-alanine; beta-Alanyl-N(pi)-methyl-L-histidine; beta-Alanyl-CoA; 3-Ureidopropionate; D-4'-Phosphopantothenate; Quinolinate; beta-Alanyl-L-arginine; beta-Alanyl-L-lysine; 3-Aminopropanal; 3-Hydroxypropionyl-CoA; beta-Nitropropanoate; 3-Aminopropiononitrile

The pathway described above: beta-Alanine metabolism - Methylocaldum szegediense
KEGG pathway msze00410
Class: Metabolism > Metabolism of other amino acids

Related pathways
  Fatty acid biosynthesis; Pyrimidine metabolism; Alanine, aspartate and glutamate metabolism; Arginine and proline metabolism; Cyanoamino acid metabolism; Propanoate metabolism; Pantothenate and CoA biosynthesis
